Fatty acids biosynthesis in Apilactobacillus kunkeei DSMZ 12361

Genome GCF_019575995.1 (Bacilli); 11 of 15 orthologous groups present.

- AccA, Acetyl-CoA carboxylase alpha subunit (COG0825; EC 6.4.1.2): K2W83_RS05975 (WP_054450552.1, 255 aa)
- AccB, Biotin carboxyl carrier protein (COG0511): K2W83_RS05995 (WP_054450556.1, 145 aa)
- AccD, Acetyl-CoA carboxylase beta subunit (COG0777; EC 6.4.1.2): K2W83_RS05980 (WP_191978977.1, 272 aa)
- FabD, Malonyl CoA-acyl carrier protein transacylase (COG0331; EC 2.3.1.39): K2W83_RS06005 (WP_034534262.1, 299 aa)
- FabH, 3-oxoacyl-[acyl-carrier-protein] synthase III (COG0332; EC 2.3.1.41;EC 2.3.1.180): K2W83_RS06015 (WP_053795817.1, 324 aa)
- FabG, 3-oxoacyl-[acyl-carrier-protein] reductase (COG1028; EC 1.1.1.100): K2W83_RS00355 (WP_054449517.1, 257 aa), K2W83_RS02210 (WP_054449782.1, 261 aa), K2W83_RS06000 (WP_054450565.1, 246 aa)
- FabA, 3-hydroxymyristoyl/3-hydroxydecanoyl-[acyl carrier protein] dehydratase (COG0764; EC 4.2.1.59): K2W83_RS05960 (WP_034532426.1, 147 aa), K2W83_RS05990 (WP_034534258.1, 137 aa)
- FabI, Enoyl-[acyl-carrier-protein] reductase (COG0623; EC 1.3.1.9): K2W83_RS05970 (WP_041153065.1, 253 aa)
- FabB, 3-oxoacyl-[acyl-carrier-protein] synthase (COG0304; EC 2.3.1.41): K2W83_RS05955 (WP_053792048.1, 412 aa)
- PaaJ, Acetyl-CoA acetyltransferase (COG0183; EC 2.3.1.9): K2W83_RS00405 (WP_054449526.1, 392 aa)
- AcpP, Acyl carrier protein (COG0236): K2W83_RS03540 (WP_034531085.1, 82 aa), K2W83_RS06010 (WP_053795816.1, 80 aa)
Not found in this genome: AccC (COG0439), FadB (COG1250), CaiD (COG1024), CaiA (COG1960)
